# Bacterial secretion system - Emticicia sp. 21SJ11W-3
KEGG pathway emz03070
Organism: Emticicia sp. 21SJ11W-3 (Prokaryotes > Bacteria > Bacteroidota > Emticicia)
Derived from the reference map by orthology, which does not show that the pathway is active here.
Class: Environmental Information Processing > Membrane transport

Gram-negative bacteria secrete a wide range of proteins whose functions include biogenesis of organelles, such as pilli and flagella, nutrient acquisition, virulence, and efflux of drugs and other toxins. Six distinct secretion systems have been shown to mediate protein export through the inner and outer membranes of Gram-negative bacteria. These pathways are highly conserved throughout the Gram-negative bacterial species. In Gram-positive bacteria, secreted proteins are commonly translocated across the single membrane by the Sec pathway or the two-arginine (Tat) pathway.

[Genes]
* MB380_00450: TolC family protein [K12340]
* MB380_01180: TolC family protein [K12340]
* MB380_01760: TolC family protein [K12340]
* MB380_02545: TolC family protein [K12340]
* MB380_04155: TolC family protein [K12340]
* MB380_05165: TolC family protein [K12340]
* MB380_09685: TolC family protein [K12340]
* MB380_12340: TolC family protein [K12340]
* MB380_13890: TolC family protein [K12340]
* MB380_16540: TolC family protein [K12340]
* MB380_19425: TolC family protein [K12340]
* MB380_20200: TolC family protein [K12340]
* MB380_21305: TolC family protein [K12340]
* MB380_21690: TolC family protein [K12340]
* secDF (MB380_21470): protein translocase subunit SecDF [K12257]
* secE (MB380_18185): preprotein translocase subunit SecE [K03073]
* secG (MB380_08035): preprotein translocase subunit SecG [K03075]
* secY (MB380_04005): preprotein translocase subunit SecY [K03076]
* yajC (MB380_05805): preprotein translocase subunit YajC [K03210]
* yidC (MB380_06435): membrane protein insertase YidC [K03217]
* secA (MB380_01335): preprotein translocase subunit SecA [K03070; EC 7.4.2.8]
* ftsY (MB380_19670): signal recognition particle-docking protein FtsY [K03110]
* ffh (MB380_05215): signal recognition particle protein [K03106; EC 3.6.5.4]
* tatA (MB380_08055): twin-arginine translocase TatA/TatE family subunit [K03116]
* tatC (MB380_17465): twin-arginine translocase subunit TatC [K03118]

[Compounds on the reference map, across all species]
ATP
